# Carbohydrate metabolism > mannose metabolism > aldose 6-phosphate reductase

Organism: Tarenaya hassleriana
Source: MapMan bin assignment (PLAZA 5.0)

Genes assigned to this bin (2):
- THA.LOC104807774
- THA.LOC104807775

Identifier: 3.6.3
Parent bin: Carbohydrate metabolism > mannose metabolism
